L-arginine biosynthesis in Hansenula anomala

Class: Amino-acid biosynthesis. Proteins placed by automatic annotation (unreviewed entries).

Sub-pathway: L-arginine from L-ornithine and carbamoyl phosphate
Step 3 of 3: argininosuccinate lyase (EC 4.3.2.1). Genes: WICANDRAFT_80653 (A0A1E3NZA1)
  2-(N(omega)-L-arginino)succinate = fumarate + L-arginine [RHEA:24020]

Sub-pathway: N(2)-acetyl-L-ornithine from L-glutamate
Step 1 of 4: amino-acid N-acetyltransferase (EC 2.3.1.1). Genes: WICANDRAFT_63414 (A0A1E3P1X7)
  L-glutamate + acetyl-CoA = N-acetyl-L-glutamate + CoA + H(+) [RHEA:24292]
Step 1 of 4: amino-acid N-acetyltransferase (EC 2.3.1.1); glutamate N-acetyltransferase (EC 2.3.1.35). Genes: WICANDRAFT_77803 (A0A1E3P6W3)
  L-glutamate + acetyl-CoA = N-acetyl-L-glutamate + CoA + H(+) [RHEA:24292]
  N(2)-acetyl-L-ornithine + L-glutamate = N-acetyl-L-glutamate + L-ornithine [RHEA:15349]

Not placed at a step:
Other members. Genes: WICANDRAFT_85796 (A0A1E3NX73), WICANDRAFT_80598 (A0A1E3NZP8), WICANDRAFT_77600 (A0A1E3P672), WICANDRAFT_61589 (A0A1E3P723)
